Guanine degradation in Mycobacterium aquaticum

Class: Purine metabolism. Proteins placed by automatic annotation (unreviewed entries).

Sub-pathway: xanthine from guanine
Step 1 of 1: guanine deaminase (EC 3.5.4.3). Genes: BST13_21820 (A0A1X0ARJ0)
  guanine + H2O + H(+) = xanthine + NH4(+) [RHEA:14665]
